Organism: Celeribacter indicus. Proteins placed by automatic annotation (unreviewed entries).

Member: 7-cyano-7-deazaguanine synthase (EC 6.3.4.20). Genes: queC (P73_3351, A0A0B5E4X4)
  7-carboxy-7-carbaguanine + NH4(+) + 2 ATP = 7-cyano-7-carbaguanine + 2 AMP + 2 diphosphate + 2 H(+) [RHEA:27982]

Pathway: 7-cyano-7-deazaguanine biosynthesis (purine metabolism) in Celeribacter indicus.
